Clusters of the STRING functional association network
Organism: Oryza sativa Japonica Group
Each line gives the genes, then the name.

A0A0P0WY15, OsJ_23093, NIA1, OsJ_12850, Q0IM09_ORYSJ, Q0J705_ORYSJ, Q2QS20_ORYSJ, P0025H06.19-1, Q53N80_ORYSJ, Q5QLQ5_ORYSJ, Q60EA3_ORYSJ, Q69NF7_ORYSJ, Q6H4W2_ORYSJ, Q6ZC33_ORYSJ, Q6ZHH7_ORYSJ, Q7XS58_ORYSJ, OsMCP, MDAR2 -> Mixed, incl. Eukaryotic molybdopterin oxidoreductase, and Sulfurtransferase TST/MPST-like
NIA1, Q0IM09_ORYSJ, Q2QS20_ORYSJ, Q53N80_ORYSJ, Q5QLQ5_ORYSJ, Q6H4W2_ORYSJ, Q6ZC33_ORYSJ, Q6ZHH7_ORYSJ, OsMCP, MDAR2 -> Eukaryotic molybdopterin oxidoreductase, and Sulfurtransferase TST/MPST-like
NIA1, Q0IM09_ORYSJ, Q5QLQ5_ORYSJ, Q6ZC33_ORYSJ, Q6ZHH7_ORYSJ -> Nitrate reductase NADH dependent, and Sulfurtransferase TST/MPST-like
A0A0P0V2J4, A0A0P0WV19, A0A0P0WXY8, Q5N9F8_ORYSJ, Q5VND2_ORYSJ, Q653S9_ORYSJ -> Mixed, incl. Glycosyl hydrolases family 43, and NADPH-cytochrome P450 reductase
A0A0P0V1F4, A0A0P0VPW9, A0A0P0VUL6, A0A0P0W625, A0A0P0Y4P1, Q0D5I5_ORYSJ, Q0DWN3_ORYSJ, Q0JFE2_ORYSJ, DPNP_ORYSJ, APR1, Q6ZL22_ORYSJ, Q84MN8_ORYSJ -> Sulfate assimilation, and Phosphoadenosine phosphosulphate reductase
A0A0P0VUL6, A0A0P0Y4P1, Q0JFE2_ORYSJ, DPNP_ORYSJ, APR1, Q84MN8_ORYSJ -> Adenylylsulfate kinase activity, and 3(2),5 -bisphosphate nucleotidase HAL2
A0A0P0W3Z6, SAT5, SAT3, HKT8, SAT4, SAT2, Q5N761_ORYSJ, HKT4, HKT3, HKT9, SAT1, RCS1 -> Serine O-acyltransferase activity, and Cation transporter
SAT5, SAT3, SAT4, SAT2, Q5N761_ORYSJ, SAT1, RCS1 -> Serine O-acyltransferase activity, and Cysteine biosynthesis
A0A0N7KPW7, A0A0N7KTF0, A0A0P0V598, A0A0P0VH43, A0A0P0VYH9, A0A0P0WI45, A0A0P0WI62, LOC107275928, A0A0P0WYH4, A0A0P0X5U4, A0A0P0XFY7, MET1B, ACO1, SAMDC, ACC1, Q53P53_ORYSJ, Q5W6F9_ORYSJ, Q65XE5_ORYSJ, Q67UG1_ORYSJ, SAMDC1, Q6K719_ORYSJ, Q6K9B8_ORYSJ, OJ1212_C06.17, Q6ZHG2_ORYSJ, Q75KG4_ORYSJ, Q7X6S7_ORYSJ, Q7XQ85_ORYSJ, ADC2, CML4, Q8LRJ3_ORYSJ, Q94GD6_ORYSJ, Q9LHZ0_ORYSJ, ADC1, Q9SNN8_ORYSJ -> Mixed, incl. Spermidine biosynthetic process, and 1-aminocyclopropane-1-carboxylate oxidase activity
A0A0P0V598, A0A0P0VH43, A0A0P0WI45, A0A0P0WI62, LOC107275928, A0A0P0WYH4, A0A0P0X5U4, MET1B, ACO1, SAMDC, ACC1, Q53P53_ORYSJ, Q5W6F9_ORYSJ, Q65XE5_ORYSJ, Q67UG1_ORYSJ, SAMDC1, Q6K9B8_ORYSJ, Q6ZHG2_ORYSJ, Q75KG4_ORYSJ, Q7X6S7_ORYSJ, Q7XQ85_ORYSJ, Q8LRJ3_ORYSJ, Q9LHZ0_ORYSJ, Q9SNN8_ORYSJ -> Mixed, incl. 1-aminocyclopropane-1-carboxylate oxidase activity, and Spermine biosynthetic process
A0A0P0VH43, A0A0P0WI45, LOC107275928, A0A0P0X5U4, MET1B, SAMDC, Q5W6F9_ORYSJ, SAMDC1, Q6K9B8_ORYSJ, Q75KG4_ORYSJ, Q7XQ85_ORYSJ, Q9LHZ0_ORYSJ -> Mixed, incl. Spermine biosynthetic process, and 1-aminocyclopropane-1-carboxylate metabolic process
A0A0P0VH43, MET1B, SAMDC, SAMDC1, Q75KG4_ORYSJ, Q7XQ85_ORYSJ -> Spermine biosynthetic process, and DNA (cytosine-5)-methyltransferase 1-like
A0A0P0WI62, A0A0P0WYH4, ACC1, Q6ZHG2_ORYSJ, Q9SNN8_ORYSJ -> 1-aminocyclopropane-1-carboxylate oxidase activity, and 1-aminocyclopropane-1-carboxylate metabolic process
A0A0N7KPW7, A0A0N7KTF0, A0A0P0XFY7, Q6K719_ORYSJ, ADC2, Q94GD6_ORYSJ, ADC1 -> Arginine decarboxylase activity, and DNL zinc finger
A0A0N7KT66, A0A0P0UYP3, A0A0P0X1P6, A0A0P0XBM6, A0A0P0Y7M6, A3BFW9_ORYSJ, A3BNI2_ORYSJ, A3BQF8_ORYSJ, B9FKK0_ORYSJ, C7IWJ1_ORYSJ, PDC3, Q0DC52_ORYSJ, PDC1, OsJ_008550, Q0ITW6_ORYSJ, ADH2, Q10A46_ORYSJ, PDC2, CAD9, Q10QN9_ORYSJ, Q10QP0_ORYSJ, ADH1, Q53PQ3_ORYSJ, Q5JLP6_ORYSJ, PSR, Q65WW3_ORYSJ, Q6AUJ8_ORYSJ, Q6ERD5_ORYSJ, CAD8B, CAD8A, Q6H5W1_ORYSJ, Q7XR89_ORYSJ, Q8LHA1_ORYSJ, Q941T6_ORYSJ, Q941T8_ORYSJ, OsJ_00507, Q9LGL5_ORYSJ -> Mixed, incl. Ethanol oxidation, and Pyruvate decarboxylase activity
A0A0N7KT66, A0A0P0XBM6, A0A0P0Y7M6, A3BFW9_ORYSJ, B9FKK0_ORYSJ, C7IWJ1_ORYSJ, PDC3, PDC1, OsJ_008550, Q0ITW6_ORYSJ, ADH2, Q10A46_ORYSJ, PDC2, CAD9, Q10QN9_ORYSJ, Q10QP0_ORYSJ, ADH1, Q53PQ3_ORYSJ, Q5JLP6_ORYSJ, PSR, Q65WW3_ORYSJ, Q6AUJ8_ORYSJ, Q6ERD5_ORYSJ, CAD8B, CAD8A, Q6H5W1_ORYSJ, Q7XR89_ORYSJ, Q8LHA1_ORYSJ, Q941T6_ORYSJ, Q941T8_ORYSJ, Q9LGL5_ORYSJ -> Ethanol oxidation, and Pyruvate decarboxylase activity
A0A0N7KT66, A0A0P0XBM6, A0A0P0Y7M6, B9FKK0_ORYSJ, C7IWJ1_ORYSJ, PDC3, PDC1, OsJ_008550, Q0ITW6_ORYSJ, ADH2, Q10A46_ORYSJ, PDC2, Q10QN9_ORYSJ, Q10QP0_ORYSJ, ADH1, Q5JLP6_ORYSJ, Q65WW3_ORYSJ, Q6AUJ8_ORYSJ, Q6ERD5_ORYSJ, CAD8A, Q6H5W1_ORYSJ, Q7XR89_ORYSJ, Q8LHA1_ORYSJ, Q941T6_ORYSJ, Q941T8_ORYSJ, Q9LGL5_ORYSJ -> Mixed, incl. Ethanol oxidation, and Pyruvate decarboxylase/indolepyruvate decarboxylase-like, PP-binding domain
A0A0N7KT66, A0A0P0Y7M6, C7IWJ1_ORYSJ, PDC1, OsJ_008550, ADH2, Q10A46_ORYSJ, PDC2, Q10QN9_ORYSJ, Q10QP0_ORYSJ, Q5JLP6_ORYSJ, Q65WW3_ORYSJ, Q6ERD5_ORYSJ, Q6H5W1_ORYSJ, Q7XR89_ORYSJ, Q8LHA1_ORYSJ, Q941T6_ORYSJ, Q941T8_ORYSJ, Q9LGL5_ORYSJ -> Mixed, incl. Formaldehyde metabolic process, and Aldo-keto reductase family 4C
A0A0N7KT66, A0A0P0Y7M6, C7IWJ1_ORYSJ, PDC1, OsJ_008550, ADH2, PDC2, Q65WW3_ORYSJ, Q6H5W1_ORYSJ, Q7XR89_ORYSJ, Q941T6_ORYSJ, Q941T8_ORYSJ, Q9LGL5_ORYSJ -> Mixed, incl. Aldo-keto reductase family 4C, and Pyruvate decarboxylase activity
A0A0N7KT66, A0A0P0Y7M6, C7IWJ1_ORYSJ, OsJ_008550, Q65WW3_ORYSJ, Q6H5W1_ORYSJ, Q941T8_ORYSJ -> Mixed, incl. Aldo-keto reductase family 4C, and S-(hydroxymethyl)glutathione dehydrogenase activity
PDC1, ADH2, PDC2, Q7XR89_ORYSJ, Q941T6_ORYSJ, Q9LGL5_ORYSJ -> Pyruvate decarboxylase/indolepyruvate decarboxylase-like, PP-binding domain, and Aldo-keto reductase family 4C
Q10A46_ORYSJ, Q10QN9_ORYSJ, Q10QP0_ORYSJ, Q5JLP6_ORYSJ, Q8LHA1_ORYSJ -> Formaldehyde metabolic process
A0A0P0VLA0, A0A0P0VU81, A0A0P0W6Y1, A0A0P0W8J1, A0A0P0WB40, A0A0P0WF38, A0A0P0WWN0, A0A0P0X7R7, PAO6, Q0DZ46_ORYSJ, PAO7, PAO5, Q0JCE5_ORYSJ, Q10RP2_ORYSJ, PAO1, Q5Z6D3_ORYSJ, Q69KW1_ORYSJ, Q6EQJ6_ORYSJ, PAO3, OsSPDS2, PAO4, SPDSYN1 -> TPQ, and Spermine catabolic process
A0A0P0VU81, A0A0P0W6Y1, A0A0P0W8J1, A0A0P0WWN0, A0A0P0X7R7, PAO6, Q0DZ46_ORYSJ, PAO7, PAO5, Q0JCE5_ORYSJ, PAO1, Q5Z6D3_ORYSJ, Q69KW1_ORYSJ, PAO3, OsSPDS2, PAO4, SPDSYN1 -> Spermine catabolic process, and Copper amine oxidase
A0A0P0W8J1, A0A0P0WWN0, PAO6, PAO7, PAO5, Q0JCE5_ORYSJ, PAO1, PAO3, OsSPDS2, PAO4, SPDSYN1 -> Spermine catabolic process, and Spermidine/spermine synthase, eukaryotes
PAO5, PAO1, PAO3, OsSPDS2, SPDSYN1 -> Thermospermine catabolic process, and Spermidine/spermine synthase, eukaryotes
A0A0P0W8J1, A0A0P0WWN0, PAO6, Q0JCE5_ORYSJ, PAO4 -> Copper amine oxidase, N3 domain, and Flavin amine oxidase
Q2QYU9_ORYSJ, EXPA23.1, WRKY8, EXPA31, Q8H5U1_ORYSJ, EXPA8 -> Expansin, and WRKY transcription factor, plant
A0A0P0V9W5, A0A0P0VE89, A0A0P0W8U8, A0A0P0WDS4, A0A0P0XR42, A0A0P0Y895, A3ASJ2_ORYSJ, B7EYZ0_ORYSJ, B9FFG0_ORYSJ, Q0D8N4_ORYSJ, Q0E4D9_ORYSJ, Q0JCV5_ORYSJ, Q0JE28_ORYSJ, OsJ_14313, Q0JEK1_ORYSJ, DAPB2, DMAS1, Q10SP1_ORYSJ, Q2QMK8_ORYSJ, Q2QVJ9_ORYSJ, Q2R0H5_ORYSJ, Q338B1_ORYSJ, Q33BE8_ORYSJ, KOB1, Q5ZBH8_ORYSJ, Q652L5_ORYSJ, DAPB1, Q67X29_ORYSJ, Q69XJ5_ORYSJ, Q6H6L7_ORYSJ, Q6K4A9_ORYSJ, Q6Z6Y1_ORYSJ, Q6ZFG2_ORYSJ, Q75H72_ORYSJ, OJ1014H12.13, Q7G767_ORYSJ, Q7X8G7_ORYSJ, Q7XCS4_ORYSJ, OsJ_14315, Q7XV15_ORYSJ, Q7XV16_ORYSJ, Q8H4J8_ORYSJ, Q8S0M7_ORYSJ, PDX12 -> Aldo/keto reductase family, and Vitamin B6 metabolic process
A0A0P0V9W5, A0A0P0VE89, A0A0P0W8U8, A0A0P0WDS4, A0A0P0XR42, A3ASJ2_ORYSJ, B7EYZ0_ORYSJ, B9FFG0_ORYSJ, Q0D8N4_ORYSJ, Q0E4D9_ORYSJ, Q0JCV5_ORYSJ, Q0JE28_ORYSJ, OsJ_14313, Q0JEK1_ORYSJ, DAPB2, DMAS1, Q10SP1_ORYSJ, Q2QMK8_ORYSJ, Q2R0H5_ORYSJ, Q338B1_ORYSJ, Q33BE8_ORYSJ, KOB1, Q5ZBH8_ORYSJ, Q652L5_ORYSJ, DAPB1, Q6H6L7_ORYSJ, Q6K4A9_ORYSJ, Q6Z6Y1_ORYSJ, Q6ZFG2_ORYSJ, Q75H72_ORYSJ, OJ1014H12.13, Q7G767_ORYSJ, Q7X8G7_ORYSJ, Q7XCS4_ORYSJ, OsJ_14315, Q7XV15_ORYSJ, Q7XV16_ORYSJ, Q8H4J8_ORYSJ, PDX12 -> Aldo/keto reductase family, and Vitamin B6 metabolic process
A0A0P0V9W5, A0A0P0VE89, A0A0P0W8U8, A0A0P0WDS4, A0A0P0XR42, A3ASJ2_ORYSJ, B7EYZ0_ORYSJ, Q0D8N4_ORYSJ, Q0E4D9_ORYSJ, Q0JCV5_ORYSJ, Q0JE28_ORYSJ, OsJ_14313, Q0JEK1_ORYSJ, DAPB2, DMAS1, Q2R0H5_ORYSJ, Q338B1_ORYSJ, Q33BE8_ORYSJ, KOB1, Q5ZBH8_ORYSJ, Q652L5_ORYSJ, DAPB1, Q6ZFG2_ORYSJ, Q75H72_ORYSJ, OJ1014H12.13, Q7G767_ORYSJ, Q7X8G7_ORYSJ, OsJ_14315, Q7XV15_ORYSJ, Q7XV16_ORYSJ, Q8H4J8_ORYSJ -> Aldo/keto reductase family, and Diaminopimelate biosynthetic process
A0A0P0V9W5, A0A0P0VE89, A0A0P0W8U8, A0A0P0XR42, B7EYZ0_ORYSJ, Q0D8N4_ORYSJ, Q0E4D9_ORYSJ, Q0JCV5_ORYSJ, Q0JE28_ORYSJ, OsJ_14313, DMAS1, Q2R0H5_ORYSJ, Q338B1_ORYSJ, Q33BE8_ORYSJ, KOB1, Q5ZBH8_ORYSJ, Q652L5_ORYSJ, Q6ZFG2_ORYSJ, Q75H72_ORYSJ, OJ1014H12.13, Q7G767_ORYSJ, Q7X8G7_ORYSJ, OsJ_14315, Q7XV15_ORYSJ, Q7XV16_ORYSJ, Q8H4J8_ORYSJ -> Aldo/keto reductase family
A0A0P0V9W5, A0A0P0W8U8, A0A0P0XR42, B7EYZ0_ORYSJ, Q0D8N4_ORYSJ, Q0E4D9_ORYSJ, Q0JCV5_ORYSJ, OsJ_14313, DMAS1, Q2R0H5_ORYSJ, Q338B1_ORYSJ, Q33BE8_ORYSJ, KOB1, Q652L5_ORYSJ, Q75H72_ORYSJ, OJ1014H12.13, Q7G767_ORYSJ, OsJ_14315, Q7XV16_ORYSJ, Q8H4J8_ORYSJ -> NADP-dependent oxidoreductase domain
A0A0P0XR42, B7EYZ0_ORYSJ, Q0E4D9_ORYSJ, Q0JCV5_ORYSJ, OsJ_14313, DMAS1, Q33BE8_ORYSJ, KOB1, Q652L5_ORYSJ, Q75H72_ORYSJ, OsJ_14315, Q8H4J8_ORYSJ -> NADP-dependent oxidoreductase domain
B7EYZ0_ORYSJ, Q0E4D9_ORYSJ, OsJ_14313, DMAS1, Q75H72_ORYSJ, Q8H4J8_ORYSJ -> Aldo/keto reductase family
A0A0P0WDS4, A3ASJ2_ORYSJ, Q0JEK1_ORYSJ, DAPB2, DAPB1 -> Diaminopimelate biosynthetic process
Q10SP1_ORYSJ, Q2QMK8_ORYSJ, Q6Z6Y1_ORYSJ, Q7XCS4_ORYSJ, PDX12 -> Pyridoxal 5-phosphate salvage, and Pyridoxal 5-phosphate synthase (glutamine hydrolysing) activity
A0A0P0WGW7, A0A0P0Y9L8, EXPA2, Q688X5_ORYSJ, GUN24_ORYSJ, EXPB11, EXPA32, EXPA7, OSK1, MYBS1 -> Mixed, incl. Uncharacterized protein At4g26450-like, and Kinase associated domain 1 (KA1)
A0A0P0WGW7, EXPA2, Q688X5_ORYSJ, GUN24_ORYSJ, EXPA32 -> Uncharacterized protein At4g26450-like, and Expansin
A0A0P0WCD3, A0A0P0WIZ3, A0A0P0WL35, A0A0P0XYD2, A0A0P0Y6B3, ADK-A, Q0DZE5_ORYSJ, B1114E07.12, Q0JBQ0_ORYSJ, Q0JJY1_ORYSJ, Q10CU7_ORYSJ, Q10KM6_ORYSJ, Q10MD1_ORYSJ, PURA1, KAD1_ORYSJ, Q2QMT1_ORYSJ, Q2QMV8_ORYSJ, Q2QNR7_ORYSJ, GK1, APY3, Q53KM3_ORYSJ, Q5VPD3_ORYSJ, Q657Z1_ORYSJ, Q65XK2_ORYSJ, Q69QJ1_ORYSJ, Q6K5Y7_ORYSJ, APY2, Q6Z543_ORYSJ, Q7EYP9_ORYSJ, Q7F5L2_ORYSJ, Q7XBZ0_ORYSJ, OsJ_31777, KAD6_ORYSJ, Q7XTF0_ORYSJ, AMPD, PURA2, Q8H3U7_ORYSJ, Q8H4X9_ORYSJ, Q8H534_ORYSJ, APY1, Q9SNS9_ORYSJ -> Mixed, incl. AMP metabolic process, and Nucleoside phosphatase GDA1/CD39
